GMP biosynthesis in Pseudolysobacter antarcticus

Class: Purine metabolism. Proteins placed by automatic annotation (unreviewed entries).

Sub-pathway: GMP from XMP (L-Gln route)
Step 1 of 1: GMP synthase (glutamine-hydrolyzing) (EC 6.3.5.2). Genes: guaA (ELE36_09970, A0A411HJI1)
  XMP + L-glutamine + ATP + H2O = GMP + L-glutamate + AMP + diphosphate + 2 H(+) [RHEA:11680]
